Glyoxylate and dicarboxylate metabolism in Bacillus bataviensis LMG 21833
Subsystem of EMBL GEMs Bacillus bataviensis LMG 21833, a genome-scale metabolic model of Bacillus bataviensis LMG 21833. It holds 4 reactions and 5 genes.
The model file names no subsystems; reactions are grouped by the subsystem or pathway that their identifiers have in BiGG, VMH, KEGG or MetaCyc, so a group may be only a fragment of its pathway.

1. Glycolate oxidase (GLYCTO1), EC 1.1.3.15
   Glycolate + O2 -> Glyoxylate + Hydrogen peroxide  (cytosol)
   Genes: WP_007084316.1

2. Glyoxylate oxidase (GLXO1)
   Glyoxylate + H2O + NAD+ -> 2 H+ + NADH + Oxalate  (cytosol)
   Genes: WP_007085063.1 or WP_007085488.1

3. Serine-glyoxilate aminotransferase (SPT_syn), EC 2.6.1.45
   Glyoxylate + L-Serine <-> Glycine + Hydroxypyruvate  (cytosol)
   Genes: WP_007084191.1

4. Glycine oxidase (GLYO1), EC 1.4.3.19, 1.4.3.3
   Glycine + H2O + O2 -> Glyoxylate + Hydrogen peroxide + Ammonium  (cytosol)
   Genes: WP_007083335.1